S-adenosylmethioninamine biosynthesis in Desulfosporosinus fructosivorans

Class: Amine and polyamine biosynthesis. Proteins placed by automatic annotation (unreviewed entries).

Sub-pathway: S-adenosylmethioninamine from S-adenosyl-L-methionine
Step 1 of 1: adenosylmethionine decarboxylase (EC 4.1.1.50). Genes: speD (E4K67_20715, A0A4Z0R2J0), speH (E4K67_12715, A0A4Z0R5U4)
  S-adenosyl-L-methionine + H(+) = S-adenosyl 3-(methylsulfanyl)propylamine + CO2 [RHEA:15981]
